A KEGG organism pathway
Organism: Lysinibacillus fusiformis (Prokaryotes > Bacteria > Bacilli > Lysinibacillus)
Derived from the reference map by orthology, which does not show that the pathway is active here.

Reaction sequence 1
Step 1: Acetyl-CoA + Oxaloacetate <=> Citrate. Citrate + CoA <=> Acetyl-CoA + H2O + Oxaloacetate (R00351, EC 2.3.3.1). Catalysed by citrate synthase: HR49_11755, HR49_06405.
Step 2: Citrate <=> cis-Aconitate. Citrate <=> cis-Aconitate + H2O (R01325, EC 4.2.1.3). Catalysed by aconitate hydratase: HR49_11305.
Step 3: cis-Aconitate <=> Isocitrate. Isocitrate <=> cis-Aconitate + H2O (R01900, EC 4.2.1.3). Catalysed by aconitate hydratase: HR49_11305.
Step 4: Isocitrate => Glyoxylate. Isocitrate <=> Succinate + Glyoxylate (R00479, EC 4.1.3.1). Catalysed by isocitrate/methylisocitrate lyase: HR49_23245.
Step 5: Acetyl-CoA + Glyoxylate <=> (S)-Malate. (S)-Malate + CoA <=> Acetyl-CoA + H2O + Glyoxylate (R00472, EC 2.3.3.9). Catalysed by malate synthase: HR49_23240.
Step 6: (S)-Malate <=> Oxaloacetate. (S)-Malate + NAD+ <=> Oxaloacetate + NADH + H+ (R00342, EC 1.1.1.37). Catalysed by malate dehydrogenase: HR49_15565, HR49_06415.

Reaction sequence 2
Step 1: Propanoyl-CoA => (S)-Methylmalonyl-CoA. ATP + Propanoyl-CoA + HCO3- <=> ADP + Orthophosphate + (S)-Methylmalonyl-CoA (R01859, EC 6.4.1.3). Catalysed by propionyl-CoA carboxylase beta subunit: HR49_09050.
Step 2: (S)-Methylmalonyl-CoA => (R)-Methylmalonyl-CoA. (R)-Methylmalonyl-CoA <=> (S)-Methylmalonyl-CoA (R02765, EC 5.1.99.1). Catalysed by methylmalonyl-CoA/ethylmalonyl-CoA epimerase: HR49_09045.
Step 3: (R)-Methylmalonyl-CoA <=> Succinyl-CoA (R00833, EC 5.4.99.2). Catalysed by methylmalonyl-CoA mutase: HR49_09020, HR49_09025.

Further reactions
  Acetyl-CoA => Acetoacetyl-CoA. 2 Acetyl-CoA <=> CoA + Acetoacetyl-CoA (R00238, EC 2.3.1.9). Catalysed by acetyl-CoA C-acetyltransferase: HR49_17735, HR49_21165.
  (R)-3-Hydroxybutanoyl-CoA => Crotonoyl-CoA. (R)-3-Hydroxybutanoyl-CoA <=> Crotonoyl-CoA + H2O (R03027, EC 4.2.1.55). Catalysed by 3-hydroxybutyryl-CoA dehydratase: HR49_06420, HR49_12285.
  (2S)-Ethylmalonyl-CoA <=> (2R)-Ethylmalonyl-CoA (R09979, EC 5.1.99.1). Catalysed by methylmalonyl-CoA/ethylmalonyl-CoA epimerase: HR49_09045.
  2-Phosphoglycolate => Glycolate. 2-Phosphoglycolate + H2O <=> Glycolate + Orthophosphate (R01334, EC 3.1.3.18). Catalysed by phosphoglycolate phosphatase: HR49_16285.
  Hydrogen peroxide => Oxygen. 2 Hydrogen peroxide <=> Oxygen + 2 H2O (R00009, EC 1.11.1.6). Catalysed by catalase: HR49_02990, HR49_04130, HR49_22770, HR49_19785.
  Glycine => L-Serine. 5,10-Methylenetetrahydrofolate + Glycine + H2O <=> Tetrahydrofolate + L-Serine (R00945, EC 2.1.2.1). Catalysed by glycine hydroxymethyltransferase: HR49_21005.
  Hydroxypyruvate => D-Glycerate. D-Glycerate + NAD+ <=> Hydroxypyruvate + NADH + H+ (R01388, EC 1.1.1.26). Catalysed by glyoxylate reductase: HR49_21785.
  Glycine => Ammonia. Glycine + Tetrahydrofolate + NAD+ <=> 5,10-Methylenetetrahydrofolate + Ammonia + CO2 + NADH + H+ (R01221, EC 1.4.1.27). Catalysed by glycine cleavage system P protein (glycine dehydrogenase) subunit 1: HR49_08460; glycine cleavage system P protein (glycine dehydrogenase) subunit 2: HR49_08465; dihydrolipoyl dehydrogenase: HR49_09000, HR49_19375, HR49_19780; glycine cleavage system T protein (aminomethyltransferase): HR49_08455; glycine cleavage system H protein: HR49_05055.
  Oxalate => Formate. Oxalate <=> Formate + CO2 (R00522, EC 4.1.1.2). Catalysed by oxalate decarboxylase: HR49_11340.
  Formate <=> CO2. Formate + NAD+ <=> H+ + CO2 + NADH (R00519, EC 1.17.1.9). Catalysed by formate dehydrogenase major subunit: HR49_09860.
  Glycolate <=> Glyoxylate. Glycolate + NAD+ <=> Glyoxylate + NADH + H+ (R00717, EC 1.1.1.26). Catalysed by glyoxylate reductase: HR49_21785.
  L-Glutamate => L-Glutamine. ATP + L-Glutamate + Ammonia <=> ADP + Orthophosphate + L-Glutamine (R00253, EC 6.3.1.2). Catalysed by glutamine synthetase: HR49_17580, HR49_17890.
  D-Glycerate => 2-Phospho-D-glycerate. D-Glycerate + ATP <=> 2-Phospho-D-glycerate + ADP (R08572, EC 2.7.1.165). Catalysed by glycerate 2-kinase: HR49_04255.
  Acetate => Acetyl-CoA. ATP + Acetate + CoA <=> AMP + Diphosphate + Acetyl-CoA (R00235, EC 6.2.1.1). Catalysed by acetyl-CoA synthetase: HR49_06175, HR49_06305, HR49_01185.
  N-Formylderivatives => Formate. Formamide + H2O <=> Formate + Ammonia (R00524, EC 3.5.1.49). Catalysed by formamidase: HR49_22885.
  meso-Tartaric acid <=> 2-Hydroxy-3-oxosuccinate. meso-Tartaric acid + NAD+ <=> 2-Hydroxy-3-oxosuccinate + NADH + H+ (R02545, EC 1.1.1.93). Catalysed by tartrate dehydrogenase/decarboxylase / D-malate dehydrogenase: HR49_15150.
  (R,R)-Tartaric acid <=> 2-Hydroxy-3-oxosuccinate. (R,R)-Tartaric acid + NAD+ <=> 2-Hydroxy-3-oxosuccinate + NADH + H+ (R06180, EC 1.1.1.93). Catalysed by tartrate dehydrogenase/decarboxylase / D-malate dehydrogenase: HR49_15150.

The pathway described above: Glyoxylate and dicarboxylate metabolism - Lysinibacillus fusiformis
KEGG pathway lfu00630
Class: Metabolism > Carbohydrate metabolism

Modules complete in this genome
  Glyoxylate cycle (M00012)
  Glycine cleavage system (M00621)
